Chorismate biosynthesis in Hankyongella ginsenosidimutans

Class: Metabolic intermediate biosynthesis. Proteins placed by automatic annotation (unreviewed entries).

Sub-pathway: chorismate from D-erythrose 4-phosphate and phosphoenolpyruvate
Step 3 of 7: 3-dehydroquinate dehydratase (EC 4.2.1.10). Genes: aroQ (E6W36_11110, A0A4D7C9W4)
  3-dehydroquinate = 3-dehydroshikimate + H2O [RHEA:21096]
Step 4 of 7: shikimate dehydrogenase (NADP(+)) (EC 1.1.1.25). Genes: aroE (E6W36_06875, A0A4D7BYX6)
  shikimate + NADP(+) = 3-dehydroshikimate + NADPH + H(+) [RHEA:17737]
